Malonyl-CoA biosynthesis in Gandjariella thermophila

Class: Lipid metabolism. Proteins placed by automatic annotation (unreviewed entries).

Sub-pathway: malonyl-CoA from acetyl-CoA
Step 1 of 1: acetyl-CoA carboxytransferase (EC 2.1.3.15). Genes: accA (GTS_33840, A0A4D4J5E0), accA (GTS_26590, A0A4D4J953)
  N(6)-carboxybiotinyl-L-lysyl-[protein] + acetyl-CoA = N(6)-biotinyl-L-lysyl-[protein] + malonyl-CoA [RHEA:54728]
